A KEGG organism pathway
Organism: Janthinobacterium svalbardensis (Prokaryotes > Bacteria > Betaproteobacteria > Janthinobacterium)
Genes are placed on KEGG's reference pathway by orthology. The organism may not use every step.

Reactions:
- Geranylgeranyl diphosphate => Prephytoene diphosphate. 2 Geranylgeranyl diphosphate <=> Diphosphate + Prephytoene diphosphate (R02065, EC 2.5.1.32). Catalysed by 15-cis-phytoene synthase: hpnD (CNX70_14765).
- Prephytoene diphosphate => 15-cis-Phytoene. Prephytoene diphosphate <=> Diphosphate + 15-cis-Phytoene (R04218, EC 2.5.1.32). Catalysed by 15-cis-phytoene synthase: hpnD.
- Prephytoene diphosphate => 15-cis-Phytoene. Prephytoene diphosphate <=> all-trans-Phytoene + Diphosphate (R07270, EC 2.5.1.32). Catalysed by 15-cis-phytoene synthase: hpnD.

This pathway is Carotenoid biosynthesis - Janthinobacterium svalbardensis.
KEGG pathway jsv00906
Class: Metabolism > Metabolism of terpenoids and polyketides
